RNA processing > pre-mRNA splicing > spliceosome-associated non-snRNP MOS4-associated complex (MAC) > core components > component MOS4
Eragrostis curvula, MapMan bin assignment (PLAZA 5.0)

Identifier: 16.2.5.1.1
Parent bin: RNA processing > pre-mRNA splicing > spliceosome-associated non-snRNP MOS4-associated complex (MAC) > core components

Genes assigned to this bin (1):
- EJB05_32278
